Nucleotide excision repair - Eikenella exigua
KEGG pathway eex03420
Organism: Eikenella exigua (Prokaryotes > Bacteria > Betaproteobacteria > Eikenella)
The steps and any description are KEGG's general ones. This genome's genes are matched to them by orthology.
Class: Genetic Information Processing > Replication and repair

Nucleotide excision repair (NER) is a mechanism to recognize and repair bulky DNA damage caused by compounds, environmental carcinogens, and exposure to UV-light. In humans hereditary defects in the NER pathway are linked to at least three diseases: xeroderma pigmentosum (XP), Cockayne syndrome (CS), and trichothiodystrophy (TTD). The repair of damaged DNA involves at least 30 polypeptides within two different sub-pathways of NER known as transcription-coupled repair (TCR-NER) and global genome repair (GGR-NER). TCR refers to the expedited repair of lesions located in the actively transcribed strand of genes by RNA polymerase II (RNAP II). In GGR-NER the first step of damage recognition involves XPC-hHR23B complex together with XPE complex (in prokaryotes, uvrAB complex). The following steps of GGR-NER and TCR-NER are similar.

## Genes
  mfd (EZJ17_00850): transcription-repair coupling factor [K03723; EC 5.6.2.4]
  uvrA (EZJ17_08935): excinuclease ABC subunit UvrA [K03701]
  uvrB (EZJ17_06150): excinuclease ABC subunit [K03702]
  uvrC (EZJ17_03285): excinuclease ABC subunit UvrC [K03703]
  EZJ17_07905: DNA helicase II [K03657; EC 5.6.2.4]
  polA (EZJ17_04955): DNA polymerase I [K02335; EC 2.7.7.7]
  ligA (EZJ17_02505): NAD-dependent DNA ligase LigA [K01972; EC 6.5.1.2]
